MapMan bin: Amino acid metabolism > degradation > arginine > urease accessory protein activities > urease accessory protein (ureF)
Species: Oryza sativa ssp. indica
Database: MapMan bin assignment (PLAZA 5.0)
Identifier: 4.2.1.3.2
Parent bin: Amino acid metabolism > degradation > arginine > urease accessory protein activities

Genes assigned to this bin (1):
- OsR498G0203044100.01
